Protoheme biosynthesis in Nicotiana tabacum

Class: Porphyrin-containing compound metabolism. Proteins placed by automatic annotation (unreviewed entries).

Sub-pathway: protoheme from protoporphyrin-IX
Step 1 of 1: protoporphyrin ferrochelatase (EC 4.98.1.1). Genes: F5BZ35, FeCh (Q949G2), LOC107774460 (A0A1S3YBT7), LOC107817912 (A0A1S4CDJ6)
  heme b + 2 H(+) = protoporphyrin IX + Fe(2+) [RHEA:22584]
